Glycerol degradation via glycerol kinase pathway in Thalassospira lohafexi

Class: Polyol metabolism. Proteins placed by automatic annotation (unreviewed entries).

Sub-pathway: sn-glycerol 3-phosphate from glycerol
Step 1 of 1: glycerol kinase (EC 2.7.1.30). Genes: glpK (COO92_12550, A0A2N3L782)
  glycerol + ATP = sn-glycerol 3-phosphate + ADP + H(+) [RHEA:21644]
